Pentose and glucuronate interconversion in Seonamhaeicola maritimus

Class: Carbohydrate metabolism. Proteins placed by automatic annotation (unreviewed entries).

Member: glucuronate isomerase (EC 5.3.1.12). Genes: uxaC (FUA22_13450, A0A5C7GGX6), uxaC (FUA22_12120, A0A5C7GI51)
  D-glucuronate = D-fructuronate [RHEA:13049]
  aldehydo-D-galacturonate = keto-D-tagaturonate [RHEA:27702]
Member: mannonate dehydratase (EC 4.2.1.8). Genes: uxuA (FUA22_12125, A0A5C7GIP9)
  D-mannonate = 2-dehydro-3-deoxy-D-gluconate + H2O [RHEA:20097]
